Organism: Agromyces luteolus. Proteins placed by automatic annotation (unreviewed entries).

Sub-pathway: S-adenosyl-L-methionine from L-methionine
Step 1 of 1: methionine adenosyltransferase (EC 2.5.1.6). Genes: metK (GLX25_14630, A0A7C9LG15)
  L-methionine + ATP + H2O = S-adenosyl-L-methionine + phosphate + diphosphate [RHEA:21080]

Pathway: S-adenosyl-L-methionine biosynthesis (amino-acid biosynthesis) in Agromyces luteolus.
